Organism: Oryza sativa ssp. japonica
Source: MapMan bin assignment (PLAZA 5.0)

GDP-D-mannose (5):
LOC4327472, LOC4332014, LOC4345021, LOC4337630, LOC4332373

GDP-L-fucose (4):
- LOC4341698 (putative GDP-L-fucose synthase 2)
- LOC4341699 (probable GDP-L-fucose synthase 1)
- LOC4340050 (GDP-mannose 4,6 dehydratase 1)
- LOC4331392 (bifunctional fucokinase/fucose pyrophosphorylase)

UDP-D-glucuronic acid (8):
- LOC4333410 (UDP-glucose 6-dehydrogenase 2-like)
- LOC4341305 (probable inositol oxygenase)
- LOC4350084 (glucuronokinase 1)
- LOC4333156 (UDP-glucose 6-dehydrogenase 1)
- LOC4352146 (UDP-glucose 6-dehydrogenase 4-like)
- LOC4341967 (UDP-sugar pyrophosphorylase-like)
- LOC4334169 (UDP-glucose 6-dehydrogenase 3-like)
- LOC4352147 (UDP-glucose 6-dehydrogenase 5-like)

UDP-D-galacturonic acid (6):
- LOC4336928 (galacturonokinase)
- LOC4346094 (UDP-glucuronate 4-epimerase 6)
- LOC4332258 (UDP-glucuronate 4-epimerase 3)
- LOC4347499 (UDP-glucuronate 4-epimerase 6)
- LOC4330975 (UDP-glucuronate 4-epimerase 1)
- LOC4340350 (UDP-glucuronate 4-epimerase 1)

UDP-D-xylose (6):
LOC4327295, LOC4338546, LOC4332441, LOC4327367, LOC4332424, LOC4323835

Rhamnose (3):
LOC4332425 LOC9267465 Os05g0203400

UDP-L-arabinose (8):
LOC107280744, LOC4328266, LOC4333393, LOC4337011, LOC4341977, LOC4342364, LOC4343849, LOC4344584

UDP-D-glucose 4-epimerase (4):
LOC4339812, LOC4345415, LOC4346723, LOC4347638

UDP-N-acetylglucosamine (7):
- LOC4342397 (uncharacterized LOC4342397)
- LOC4342646 (phosphoacetylglucosamine mutase-like)
- LOC4344934 (UDP-N-acetylglucosamine diphosphorylase 1)
- LOC4346461 (uncharacterized LOC4346461)
- LOC4347432 (glucosamine 6-phosphate N-acetyltransferase 1-like)
- LOC4351413 (glutamine--fructose-6-phosphate aminotransferase [isomerizing] 1)
- LOC9266241 (probable glucosamine 6-phosphate N-acetyltransferase 2)

MapMan bin: Carbohydrate metabolism > nucleotide sugar biosynthesis
Identifier: 3.13
Parent bin: Carbohydrate metabolism
Child terms with annotated genes: Carbohydrate metabolism > nucleotide sugar biosynthesis > GDP-D-mannose biosynthesis (5); Carbohydrate metabolism > nucleotide sugar biosynthesis > GDP-L-fucose biosynthesis (4); Carbohydrate metabolism > nucleotide sugar biosynthesis > UDP-D-glucuronic acid biosynthesis (8); Carbohydrate metabolism > nucleotide sugar biosynthesis > UDP-D-galacturonic acid biosynthesis (6); Carbohydrate metabolism > nucleotide sugar biosynthesis > UDP-D-xylose biosynthesis (6); Carbohydrate metabolism > nucleotide sugar biosynthesis > nucleotide rhamnose biosynthesis (3); Carbohydrate metabolism > nucleotide sugar biosynthesis > UDP-L-arabinose biosynthesis (8); Carbohydrate metabolism > nucleotide sugar biosynthesis > UDP-D-glucose 4-epimerase (4); Carbohydrate metabolism > nucleotide sugar biosynthesis > UDP-N-acetylglucosamine biosynthesis (7)
